A KEGG organism pathway
Organism: Sutterella megalosphaeroides (Prokaryotes > Bacteria > Betaproteobacteria > Sutterella)
The steps and any description are KEGG's general ones. This genome's genes are matched to them by orthology.
Only part of this genome's gene assignments is listed here.

Reaction sequence 1:
1) UDP => dUDP. dUDP + Thioredoxin disulfide + H2O <=> Thioredoxin + UDP (R02018, EC 1.17.4.1). Catalysed by ribonucleoside-diphosphate reductase alpha chain: SUTMEG_12240; ribonucleoside-diphosphate reductase beta chain: SUTMEG_12230.
2) dUDP <=> dUTP. ATP + dUDP <=> ADP + dUTP (R02331, EC 2.7.4.6). Catalysed by nucleoside-diphosphate kinase: ndk (SUTMEG_19590).
3) dUTP => dUMP. dUTP + H2O <=> dUMP + Diphosphate (R02100, EC 3.6.1.23). Catalysed by dUTP diphosphatase: dut (SUTMEG_05710).
4) dUMP => dTMP. dUMP + 5,10-Methylenetetrahydrofolate <=> Dihydrofolate + dTMP (R02101, EC 2.1.1.45). Catalysed by thymidylate synthase: thyA (SUTMEG_18590).
5) dTMP => dTDP. ATP + dTMP <=> ADP + dTDP (R02094, EC 2.7.4.9). Catalysed by dTMP kinase: tmk (SUTMEG_15600).
6) dTDP <=> dTTP. ATP + dTDP <=> ADP + dTTP (R02093, EC 2.7.4.6). Catalysed by nucleoside-diphosphate kinase: ndk.

Reaction sequence 2:
1) UMP <=> UDP. ATP + UMP <=> ADP + UDP (R00158, EC 2.7.4.22). Catalysed by uridylate kinase: pyrH (SUTMEG_08080).
2) UDP <=> UTP. ATP + UDP <=> ADP + UTP (R00156, EC 2.7.4.6). Catalysed by nucleoside-diphosphate kinase: ndk.
3) UTP => CTP. ATP + UTP + Ammonia <=> ADP + Orthophosphate + CTP (R00571, EC 6.3.4.2). Catalysed by CTP synthase: pyrG (SUTMEG_06250). Alternatively: ATP + UTP + L-Glutamine + H2O <=> ADP + Orthophosphate + CTP + L-Glutamate (R00573, EC 6.3.4.2). Catalysed by CTP synthase: pyrG.
4) CTP <=> CDP. ATP + CDP <=> ADP + CTP (R00570, EC 2.7.4.6). Catalysed by nucleoside-diphosphate kinase: ndk.

Reaction sequence 3:
1) ADP => dADP. dADP + Thioredoxin disulfide + H2O <=> Thioredoxin + ADP (R02017, EC 1.17.4.1). Catalysed by ribonucleoside-diphosphate reductase alpha chain: SUTMEG_12240; ribonucleoside-diphosphate reductase beta chain: SUTMEG_12230.
2) dADP => dATP. ATP + dADP <=> ADP + dATP (R01137, EC 2.7.4.6). Catalysed by nucleoside-diphosphate kinase: ndk.
3) New starting compound: GDP => dGDP. dGDP + Thioredoxin disulfide + H2O <=> GDP + Thioredoxin (R02019, EC 1.17.4.1). Catalysed by ribonucleoside-diphosphate reductase alpha chain: SUTMEG_12240; ribonucleoside-diphosphate reductase beta chain: SUTMEG_12230.
4) dGDP => dGTP. ATP + dGDP <=> ADP + dGTP (R01857, EC 2.7.4.6). Catalysed by nucleoside-diphosphate kinase: ndk.
5) New starting compound: CDP => dCDP. dCDP + Thioredoxin disulfide + H2O <=> Thioredoxin + CDP (R02024, EC 1.17.4.1). Catalysed by ribonucleoside-diphosphate reductase alpha chain: SUTMEG_12240; ribonucleoside-diphosphate reductase beta chain: SUTMEG_12230.
6) dCDP <=> dCTP. ATP + dCDP <=> ADP + dCTP (R02326, EC 2.7.4.6). Catalysed by nucleoside-diphosphate kinase: ndk.
7) New starting compound: UDP => dUDP. Reaction R02018 (SUTMEG_12240, SUTMEG_12230), as in step 1 of reaction sequence 1.
8) dUDP <=> dUTP. Reaction R02331 (ndk), as in step 2 of reaction sequence 1.

Reaction sequence 4 (genes listed for only part of it):
1) L-Glutamine => Carbamoyl phosphate. 2 ATP + L-Glutamine + HCO3- + H2O <=> 2 ADP + Orthophosphate + L-Glutamate + Carbamoyl phosphate (R00575, EC 6.3.5.5). Catalysed by carbamoyl-phosphate synthase large subunit: carB (SUTMEG_12380); carbamoyl-phosphate synthase small subunit: carA (SUTMEG_12390).
2) Carbamoyl phosphate => N-Carbamoyl-L-aspartate. Carbamoyl phosphate + L-Aspartate <=> Orthophosphate + N-Carbamoyl-L-aspartate (R01397, EC 2.1.3.2). Catalysed by aspartate carbamoyltransferase catalytic subunit: SUTMEG_17420.
3) N-Carbamoyl-L-aspartate <=> (S)-Dihydroorotate. Reaction R01993.
4) (S)-Dihydroorotate <=> Orotate. (S)-Dihydroorotate + Quinone <=> Orotate + Hydroquinone (R01868, EC 1.3.5.2). Catalysed by dihydroorotate dehydrogenase: pyrD (SUTMEG_05450).
5) Orotate + 5-Phospho-alpha-D-ribose 1-diphosphate <=> Orotidine 5'-phosphate. Orotidine 5'-phosphate + Diphosphate <=> Orotate + 5-Phospho-alpha-D-ribose 1-diphosphate (R01870, EC 2.4.2.10). Catalysed by orotate phosphoribosyltransferase: pyrE_1 (SUTMEG_01770), pyrE_2 (SUTMEG_16010).
6) Orotidine 5'-phosphate => UMP. Orotidine 5'-phosphate <=> UMP + CO2 (R00965, EC 4.1.1.23). Catalysed by orotidine-5'-phosphate decarboxylase: pyrF (SUTMEG_03790).

Further reactions:
3-Ureidopropionate => beta-Alanine. 3-Ureidopropionate + H2O <=> beta-Alanine + CO2 + Ammonia (R00905, EC 3.5.1.6). Catalysed by beta-ureidopropionase / N-carbamoyl-L-amino-acid hydrolase: SUTMEG_20840.
(R)-3-Ureidoisobutyrate => (R)-3-Amino-2-methylpropanoate. (R)-3-Ureidoisobutyrate + H2O <=> (R)-3-Amino-2-methylpropanoate + CO2 + Ammonia (R04666, EC 3.5.1.6). Catalysed by beta-ureidopropionase / N-carbamoyl-L-amino-acid hydrolase: SUTMEG_20840.
Uracil => UMP. UMP + Diphosphate <=> Uracil + 5-Phospho-alpha-D-ribose 1-diphosphate (R00966, EC 2.4.2.9). Catalysed by uracil phosphoribosyltransferase: upp (SUTMEG_20700).
UMP => Uridine. UMP + H2O <=> Uridine + Orthophosphate (R00963, EC 3.1.3.5). Catalysed by 5'-nucleotidase: SUTMEG_01990; 5'/3'-nucleotidase: surE (SUTMEG_19630); 5'-nucleotidase / UDP-sugar diphosphatase: SUTMEG_18400.
Uridine => Uracil. Uridine + H2O <=> Uracil + D-Ribose (R01080, EC 3.2.2.3). Catalysed by inosine/uridine nucleosidase: rihB2 (SUTMEG_09430).
dUMP => dUDP. ATP + dUMP <=> ADP + dUDP (R02098, EC 2.7.4.9). Catalysed by dTMP kinase: tmk.
dUMP => Deoxyuridine. dUMP + H2O <=> Deoxyuridine + Orthophosphate (R02102, EC 3.1.3.5). Catalysed by 5'-nucleotidase: SUTMEG_01990; 5'/3'-nucleotidase: surE; 5'-nucleotidase / UDP-sugar diphosphatase: SUTMEG_18400.
dTMP => Thymidine. dTMP + H2O <=> Thymidine + Orthophosphate (R01569, EC 3.1.3.5). Catalysed by 5'-nucleotidase: SUTMEG_01990; 5'/3'-nucleotidase: surE; 5'-nucleotidase / UDP-sugar diphosphatase: SUTMEG_18400.
dTTP => dTMP. dTTP + H2O <=> dTMP + Diphosphate (R11323, EC 3.6.1.-). Catalysed by nucleoside triphosphate pyrophosphatase: SUTMEG_20760.
UTP => UMP. UTP + H2O <=> UMP + Diphosphate (R00662, EC 3.6.1.-). Catalysed by nucleoside triphosphate pyrophosphatase: SUTMEG_20760.
UTP => dUTP. UTP + Formate <=> dUTP + CO2 + H2O (R11635, EC 1.1.98.6). Catalysed by ribonucleoside-triphosphate reductase (formate): nrdD (SUTMEG_10960), SUTMEG_17490.
CTP => CMP. CTP + H2O <=> CMP + Diphosphate (R00515, EC 3.6.1.-). Catalysed by nucleoside triphosphate pyrophosphatase: SUTMEG_20760.
Cytosine => Uracil. Cytosine + H2O <=> Uracil + Ammonia (R00974, EC 3.5.4.1). Catalysed by cytosine/creatinine deaminase: SUTMEG_16000.
CMP => Cytidine. CMP + H2O <=> Cytidine + Orthophosphate (R00511, EC 3.1.3.5). Catalysed by 5'-nucleotidase: SUTMEG_01990; 5'/3'-nucleotidase: surE; 5'-nucleotidase / UDP-sugar diphosphatase: SUTMEG_18400.
CMP <=> CDP. ATP + CMP <=> ADP + CDP (R00512, EC 2.7.4.25). Catalysed by CMP/dCMP kinase: cmk (SUTMEG_20370).
dCMP => dUMP. dCMP + H2O <=> dUMP + Ammonia (R01663, EC 3.5.4.12). Catalysed by dCMP deaminase: SUTMEG_15960.
dCMP => Deoxycytidine. dCMP + H2O <=> Deoxycytidine + Orthophosphate (R01664, EC 3.1.3.5). Catalysed by 5'-nucleotidase: SUTMEG_01990; 5'/3'-nucleotidase: surE; 5'-nucleotidase / UDP-sugar diphosphatase: SUTMEG_18400.
dCMP <=> dCDP. ATP + dCMP <=> ADP + dCDP (R01665, EC 2.7.4.25). Catalysed by CMP/dCMP kinase: cmk.
2'-Deoxy-5-hydroxymethylcytidine-5'-diphosphate => 2'-Deoxy-5-hydroxymethylcytidine-5'-triphosphate. 2'-Deoxy-5-hydroxymethylcytidine-5'-diphosphate + ATP <=> 2'-Deoxy-5-hydroxymethylcytidine-5'-triphosphate + ADP (R00139, EC 2.7.4.6). Catalysed by nucleoside-diphosphate kinase: ndk.
CTP => dCTP. CTP + Formate <=> dCTP + CO2 + H2O (R11636, EC 1.1.98.6). Catalysed by ribonucleoside-triphosphate reductase (formate): nrdD, SUTMEG_17490.
5-Methylcytosine => Thymine. 5-Methylcytosine + H2O <=> Thymine + Ammonia (R01411, EC 3.5.4.1). Catalysed by cytosine/creatinine deaminase: SUTMEG_16000.
3'-UMP => Uridine. 3'-UMP + H2O <=> Uridine + Orthophosphate (R01877, EC 3.1.3.6). Catalysed by 5'/3'-nucleotidase: surE.
3'-CMP => Cytidine. 3'-CMP + H2O <=> Cytidine + Orthophosphate (R02370, EC 3.1.3.6). Catalysed by 5'/3'-nucleotidase: surE.

Name of this pathway: Pyrimidine metabolism - Sutterella megalosphaeroides
KEGG pathway sutt00240
Class: Metabolism > Nucleotide metabolism

Modules complete in this genome:
Pyrimidine ribonucleotide biosynthesis, UMP => UDP/UTP,CDP/CTP (M00052)
Deoxyribonucleotide biosynthesis, ADP/GDP/CDP/UDP => dATP/dGTP/dCTP/dUTP (M00053)
Pyrimidine deoxyribonucleotide biosynthesis, UDP => dTTP (M00938)
